DNA replication in Mitsuokella jalaludinii

Class: Genetic information processing. Proteins placed by automatic annotation (unreviewed entries).

Member: ribonucleoside-diphosphate reductase (EC 1.17.4.1). Genes: nrdB (ERS852385_01102, A0A173YX06), nrdE (ERS852385_01103, A0A173Z0U1)
  a 2'-deoxyribonucleoside 5'-diphosphate + [thioredoxin]-disulfide + H2O = a ribonucleoside 5'-diphosphate + [thioredoxin]-dithiol [RHEA:23252]
